Nitrate reduction (assimilation) in Planotetraspora phitsanulokensis

Class: Nitrogen metabolism. Proteins placed by automatic annotation (unreviewed entries).

Member: assimilatory sulfite reductase (ferredoxin) (EC 1.8.7.1). Genes: nasB (Pph01_73440, A0A8J3UD63)
  hydrogen sulfide + 6 oxidized [2Fe-2S]-[ferredoxin] + 3 H2O = sulfite + 6 reduced [2Fe-2S]-[ferredoxin] + 7 H(+) [RHEA:23132]
